Gut microbiome atlas model msp_1010: Glyoxylate and dicarboxylate metabolism
Organism: unclassified Lachnospiraceae (metagenomic species pangenome msp_1010)
8 reactions.
The model file names no subsystems; reactions are grouped by the subsystem or pathway that their identifiers have in BiGG, VMH, KEGG or MetaCyc, so a group may be only a fragment of its pathway.

reaction | equation | compartment | EC | gene rule | PMID
rxn00328: 4-Hydroxy-2-oxoglutarate glyoxylate-lyase | 4-Hydroxy-2-oxoglutarate -> Pyruvate + Glyoxalate | cytosol | 4.1.3.16, 4.1.1.3, 4.1.2.14 | - | -
rxn00324: Glycolate:NADP+ oxidoreductase | NADPH + Glyoxalate + H+ -> NADP + Glycolate | cytosol | 1.1.1.79, 1.1.1.26 | - | -
rxn00333: (S)-2-Hydroxy-acid:oxygen 2-oxidoreductase | O2 + Glycolate -> H2O2 + Glyoxalate | cytosol | 1.1.3.15 | - | -
rxn00512: Glycolate:NAD+ oxidoreductase | NADH + Glyoxalate + H+ -> NAD + Glycolate | cytosol | 1.1.1.26, 1.1.1.29 | - | -
rxn00980: 2-Phosphoglycolate phosphohydrolase | H2O + 2-Phosphoglycolate -> Phosphate + H+ + Glycolate | cytosol | 3.1.3.18 | - | -
rxn01305: Glycol:NAD+ oxidoreductase | NAD + 1,2-Ethanediol <-> NADH + H+ + Glycolaldehyde | cytosol | 1.1.1.77 | - | -
rxn00979: glycolaldehyde:NAD+ oxidoreductase | H2O + NAD + Glycolaldehyde -> NADH + 2 H+ + Glycolate | cytosol | 1.2.1.21 | - | -
rxn12822: L-Glutamate:ferredoxin oxidoreductase (transaminating) | 2-Oxoglutarate + L-Glutamine + 2 H+ + 2 Reducedferredoxin -> 2 L-Glutamate + 2 Oxidizedferredoxin | cytosol | 1.4.7.1 | - | -